MapMan bin: Chromatin organisation > nucleosome remodeling > other chromatin remodeling activities > SSO1653-like group > chromatin remodeling factor (ERCC6)
Species: Tarenaya hassleriana
Database: MapMan bin assignment (PLAZA 5.0)
Identifier: 12.4.8.2.3
Parent bin: Chromatin organisation > nucleosome remodeling > other chromatin remodeling activities > SSO1653-like group

Genes assigned to this bin (3):
- THA.LOC104800148
- THA.LOC104801170
- THA.LOC104804044
